Organism: Kwoniella heveanensis BCC8398. Proteins placed by automatic annotation (unreviewed entries).

Member: aldose 1-epimerase (EC 5.1.3.3). Genes: I316_06181 (A0A1B9GMM1)
  alpha-D-glucose = beta-D-glucose [RHEA:10264]

Pathway: hexose metabolism (carbohydrate metabolism) in Kwoniella heveanensis BCC8398.
